A KEGG organism pathway
Organism: Pseudogulbenkiania sp. NH8B (Prokaryotes > Bacteria > Betaproteobacteria > Pseudogulbenkiania)
The steps and any description are KEGG's general ones. This genome's genes are matched to them by orthology.

Interactions and regulation (reference wiring, genes placed by orthology)
* Sulfate/Thiosulfate is linked to the complex of cysA + cysW + cysT (relation type not given).
* Orthophosphate is linked to the complex of pstB + pstA + pstC + pstS (relation type not given).
* Nitrate/Nitrite/Cyanate is linked to the complex of NH8B_1468 [nrtC] + NH8B_1467 [nrtB] + NH8B_1466 [nrtA] (relation type not given).
* L-Lysine/L-Arginine/L-Ornithine is linked to the complex of argT + NH8B_2138 [hisQ]/NH8B_4080 [hisQ] + NH8B_2139 [hisM]/NH8B_4079 [hisM] + hisP (relation type not given).
* Orthophosphoric monoester is linked to the complex of NH8B_1092 [phnC] + NH8B_1091 [phnE] + NH8B_1093 [phnD] (relation type not given).
* L-Histidine is linked to the complex of hisP + NH8B_2138 [hisQ]/NH8B_4080 [hisQ] + NH8B_2139 [hisM]/NH8B_4079 [hisM] (relation type not given).
* Taurine is linked to the complex of NH8B_1615 [tauB] + NH8B_1614 [tauC] + NH8B_1616 [tauA] (relation type not given).
* L-Glutamate/L-Aspartate is linked to the complex of NH8B_4009 [gltL] + NH8B_4011 [gltJ] + NH8B_4010 [gltK] + NH8B_4012 [gltI]/NH8B_2744 [gltI] (relation type not given).
* Lipo-oligosaccharide is linked to the complex of NH8B_2591 [nodI] + NH8B_3018 [nodJ] (relation type not given).
* Thiamine is linked to the complex of potA + NH8B_3191 [thiP] + NH8B_3192 [thiB] (relation type not given).
* Fe3+ is linked to the complex of fbpC + fbpB + fbpA (relation type not given).
* Molybdate is linked to the complex of modC + modB + modA (relation type not given).
* L-Cystine is linked to the complex of NH8B_3571 [tcyB] + NH8B_3572 [tcyA] (relation type not given).
* Lipoprotein is linked to the complex of NH8B_2172 [lolD]/NH8B_3065 [lolD] + NH8B_3066 [lolC_E_F]/NH8B_2173 [lolC_E_F] (relation type not given).
* Putrescine is linked to the complex of NH8B_0532 [potI]/NH8B_1545 [potI] + NH8B_0530 [potG]/NH8B_1543 [potG] + NH8B_0529 [potF]/NH8B_3408 [potF] + NH8B_1544 [potH]/NH8B_0531 [potH] (relation type not given).
* L-Arginine/L-Ornithine is linked to the complex of hisP + NH8B_3113 [aotQ] + NH8B_3114 [aotM] + NH8B_3112 [aotJ] group (NH8B_3112 [aotJ], NH8B_3111 [aotJ], NH8B_1272 [aotJ], NH8B_1107 [aotJ], NH8B_3359 [aotJ]) (relation type not given).
* Lipopolysaccharide is linked to the complex of lptB + NH8B_1723 [lptG] + NH8B_1724 [lptF] (relation type not given).
* Maltose/Maltodextrin is linked to NH8B_0105 [msmX] (relation type not given).
* Betaine/Choline/L-Proline is linked to the complex of NH8B_2476 [proV]/NH8B_1402 [proV] + NH8B_2477 [proW]/NH8B_1403 [proW] + NH8B_2478 [proX] group (NH8B_2478 [proX], NH8B_1388 [proX], NH8B_1405 [proX], NH8B_2066 [proX], NH8B_0035 [proX]) (relation type not given).
* Betaine/Choline/L-Proline is linked to the complex of NH8B_3316 [opuA] + NH8B_3315 [opuBD]/NH8B_3317 [opuBD] + NH8B_3314 [opuC] (relation type not given).
* Galactose oligosaccharide/Cyclomaltodextrin/Maltodextrin is linked to NH8B_0105 [msmX] (relation type not given).
* L-Lysine/L-Arginine/L-Ornithine is linked to the complex of NH8B_3751 [putative lysine/arginine/ornithine/histidine/octopine transport system permease protein] + NH8B_3753 [putative lysine/arginine/ornithine/histidine/octopine transport system ATP-binding protein] + NH8B_3750 [putative lysine/arginine/ornithine/histidine/octopine transport system permease protein] + NH8B_3752 [putative lysine/arginine/ornithine/histidine/octopine transport system substrate-binding protein] (relation type not given).
* L-Valine/L-Leucine/L-Isoleucine is linked to the complex of livF + livG + livM + livH + NH8B_1452 [livK] group (NH8B_1452 [livK], NH8B_3037 [livK], NH8B_1144 [livK], NH8B_2245 [livK], NH8B_3189 [livK], NH8B_0272 [livK], NH8B_2529 [livK]) (relation type not given).
* Melibiose/Raffinose/Isomaltotriose is linked to NH8B_0105 [msmX] (relation type not given).
* Mannitol/D-Sorbitol is linked to NH8B_0105 [msmX] (relation type not given).
* D-Methionine is linked to the complex of NH8B_3059 [metN] + NH8B_3058 [metI] + NH8B_3057 [metQ] (relation type not given).
* Sucrose/Maltose/alpha,alpha-Trehalose is linked to NH8B_0105 [msmX] (relation type not given).
* Dipeptide/Heme/5-Aminolevulinate is linked to the complex of NH8B_3416 [dppF] + NH8B_3417 [dppD] + NH8B_3418 [dppC] + NH8B_3419 [dppB] + NH8B_3420 [dppA]/NH8B_2729 [dppA] (relation type not given).
* alpha,alpha-Trehalose/Maltose is linked to the complex of NH8B_4097 [thuG] + NH8B_4098 [thuF] + NH8B_4099 [thuE] (relation type not given).
* Cellobiose is linked to NH8B_0105 [msmX] (relation type not given).
* alpha-1,5-L-Arabinobiose/alpha-1,5-L-Arabinotriose/alpha-1,5-L-Arabinotetraose is linked to NH8B_0105 [msmX] (relation type not given).
* Chitobiose is linked to NH8B_0105 [msmX] (relation type not given).
* Phospholipid is linked to the complex of NH8B_3947 [mlaF] + NH8B_3948 [mlaE] + NH8B_3950 [mlaC] + NH8B_3949 [mlaD] + NH8B_3951 [mlaB] (relation type not given).
* D-Glucose/D-Mannose is linked to the complex of NH8B_0105 [msmX] + NH8B_0106 [gtsC] + NH8B_0107 [gtsB] + NH8B_0108 [gtsA] (relation type not given).
* AI-2/D-Ribose/D-Xylose is linked to the complex of rbsA + NH8B_1233 [rbsC] + NH8B_1235 [rbsB]/NH8B_3200 [rbsB] (relation type not given).

Genes
* NH8B_1595: sulfate ABC transporter, periplasmic sulfate-binding protein [K23163]
* cysT (NH8B_1594): sulfate ABC transporter, permease protein CysT [K02046]
* cysW (NH8B_1593): sulfate ABC transporter, permease protein CysW [K02047]
* cysA (NH8B_1592): sulfate ABC transporter, ATP-binding protein [K02045; EC 7.3.2.3]
* NH8B_1466: nitrate ABC transporter, periplasmic component [K15576]
* NH8B_1467: nitrate ABC transporter, inner membrane subunit [K15577]
* NH8B_1468: nitrate ABC transporter, ATP-binding protein [K15578; EC 7.3.2.4]
* NH8B_1616: taurine ABC transporter, periplasmic binding protein [K15551]
* NH8B_1614: binding-protein-dependent transport systems inner membrane component [K15552]
* NH8B_1615: ABC transporter related protein [K10831; EC 7.6.2.7]
* modA (NH8B_0889): molybdate ABC transporter, periplasmic molybdate-binding protein [K02020]
* modB (NH8B_0890): molybdate ABC transporter, inner membrane subunit [K02018]
* modC (NH8B_0891): molybdate ABC transporter, ATP-binding protein [K02017; EC 7.3.2.5]
* fbpA (NH8B_1179): iron ABC transporter, iron binding protein [K02012]
* fbpB (NH8B_1180): iron ABC transporter, permease protein [K02011]
* fbpC (NH8B_1181): iron ABC transporter, ATP-binding protein [K02010; EC 7.2.2.7]
* NH8B_3192: ABC transporter, periplasmic binding protein, thiB subfamily [K02064]
* NH8B_3191: ABC transporter, permease protein [K02063]
* potA (NH8B_3190): spermidine/putrescine ABC transporter, ATP-binding protein [K02062; EC 7.6.2.15]
* NH8B_0529: spermidine/putrescine ABC transporter, periplasmic spermidine/putrescine-binding protein [K11073]
* NH8B_3408: extracellular solute-binding protein family 1 [K11073]
* NH8B_0532: spermidine/putrescine ABC transporter, permease protein [K11074]
* NH8B_1545: spermidine/putrescine ABC transporter, permease protein [K11074]
* NH8B_1544: spermidine/putrescine ABC transporter, permease protein [K11075]
* NH8B_0531: spermidine/putrescine ABC transporter, permease protein [K11075]
* NH8B_0530: spermidine/putrescine ABC transporter, ATP-binding protein [K11076; EC 7.6.2.16]
* NH8B_1543: spermidine/putrescine ABC transporter, ATP-binding protein [K11076; EC 7.6.2.16]
* NH8B_2478: glycine betaine/L-proline ABC transporter, periplasmic substrate-binding protein [K02002]
* NH8B_1388: ABC transporter, periplasmic glycine/betaine-binding protein [K02002]
* NH8B_1405: glycine betaine/L-proline ABC transporter, periplasmic binding protein [K02002]
* NH8B_2066: choline ABC transporter, periplasmic binding protein [K02002]
* NH8B_0035: choline ABC transporter, periplasmic binding protein [K02002]
* NH8B_2477: ABC transporter, permease protein [K02001]
* NH8B_1403: glycine betaine/L-proline ABC transporter, permease protein [K02001]
* NH8B_2476: glycine betaine/L-proline ABC transporter, ATP-binding protein [K02000; EC 7.6.2.9]
* NH8B_1402: glycine betaine/L-proline ABC transporter, ATPase subunit [K02000; EC 7.6.2.9]
* NH8B_3314: ABC transporter, periplasmic glycine/betaine-binding protein [K05845]
* NH8B_3315: binding-protein-dependent transport systems inner membrane component [K05846]
* NH8B_3317: binding-protein-dependent transport systems inner membrane component [K05846]
* NH8B_3316: ABC transporter, ATP-binding protein [K05847; EC 7.6.2.9]
* NH8B_0105: sugar ABC transporter, ATP-binding protein [K10112; EC 7.5.2.-]
* NH8B_4099: sugar ABC transporter, periplasmic sugar-binding protein [K10236]
* NH8B_4098: sugar ABC transporter, permease protein [K10237]
* NH8B_4097: sugar ABC transporter, permease protein [K10238]
* NH8B_3950: toluene tolerance family protein [K07323]
* NH8B_3949: toluene tolerance ABC transporter, periplasmic substrate-binding protein [K02067]
* NH8B_3948: protein of unknown function [K02066]
* NH8B_3951: hypothetical protein [K07122]
* NH8B_3947: ABC transporter, ATP-binding protein [K02065]
* NH8B_0108: sugar ABC transporter, periplasmic sugar-binding protein [K17315]
* NH8B_0107: sugar ABC transporter, permease protein [K17316]
* NH8B_0106: sugar ABC transporter, permease protein [K17317]
* NH8B_1235: ribose ABC transporter, periplasmic ribose-binding protein [K10439]
* NH8B_3200: periplasmic binding protein/LacI transcriptional regulator [K10439]
* NH8B_1233: ribose ABC transporter, permease protein [K10440]
* rbsA (NH8B_1234): ribose ABC transporter, ATP-binding protein [K10441; EC 7.5.2.7]
* pstS (NH8B_0611): phosphate ABC transporter, periplasmic phosphate-binding protein PstS [K02040]
* pstC (NH8B_0610): phosphate ABC transporter, permease protein PstC [K02037]
* pstA (NH8B_0609): phosphate ABC transporter, permease protein PstA [K02038]
* pstB (NH8B_0608): phosphate ABC transporter, ATP-binding protein PstB [K02036; EC 7.3.2.1]
* NH8B_1093: phosphonate ABC transporter, periplasmic phosphonate-binding protein [K02044]
* NH8B_1091: phosphonate ABC transporter, permease protein [K02042]
* NH8B_1092: phosphate ABC transporter, ATP-binding protein [K02041; EC 7.3.2.2]
* argT (NH8B_4081): cationic amino acid ABC transporter, periplasmic amino acid binding protein [K10013]
* argT (NH8B_2267): cationic amino acid ABC transporter, periplasmic binding protein [K10013]
* argT (NH8B_1984): cationic amino acid ABC transporter, periplasmic binding protein [K10013]
* argT (NH8B_2137): cationic amino acid ABC transporter, periplasmic binding protein [K10013]
* NH8B_2139: polar amino acid ABC transporter, permease protein [K10015]
* NH8B_4079: polar amino acid ABC transporter, permease protein [K10015]
* NH8B_2138: polar amino acid ABC transporter, permease protein [K10016]
* NH8B_4080: polar amino acid ABC transporter, permease protein [K10016]
* hisP (NH8B_2140): amino acid ABC transporter, ATP-binding protein [K10017; EC 7.4.2.1]
* hisP (NH8B_4078): amino acid ABC transporter, ATP-binding protein [K10017; EC 7.4.2.1]
* NH8B_4012: amino acid ABC transporter, periplasmic amino acid-binding protein [K10001]
* NH8B_2744: extracellular solute-binding protein family 3 [K10001]
* NH8B_4010: polar amino acid ABC transporter, permease protein [K10002]
* NH8B_4011: polar amino acid ABC transporter, permease protein [K10003]
* NH8B_4009: amino acid ABC transporter, ATP-binding protein [K10004; EC 7.4.2.1]
* NH8B_3572: amino acid ABC transporter, periplasmic amino acid-binding protein [K02424]
* NH8B_3571: polar amino acid ABC transporter, permease protein [K10009]
* NH8B_3112: amino acid ABC transporter, periplasmic amino acid-binding protein [K10022]
* NH8B_3111: amino acid ABC transporter, periplasmic amino acid-binding protein [K10022]
* NH8B_1272: extracellular solute-binding protein family 3 [K10022]
* NH8B_1107: extracellular solute-binding protein family 3 [K10022]
* NH8B_3359: amino acid ABC transporter, periplasmic amino acid-binding protein [K10022]
* NH8B_3114: polar amino acid ABC transporter, inner membrane subunit [K10023]
* NH8B_3113: polar amino acid ABC transporter, inner membrane subunit [K10024]
* hisP (NH8B_3115): amino acid ABC transporter, ATP-binding protein [K10025; EC 7.4.2.1]
* NH8B_3752: amino acid ABC transporter, periplasmic amino acid-binding protein [K23055]
* NH8B_3751: polar amino acid ABC transporter, permease protein [K23056]
* NH8B_3750: polar amino acid ABC transporter, permease protein [K23057]
* NH8B_3753: amino acid ABC transporter, ATP-binding protein [K23058; EC 7.4.2.1]
* NH8B_1452: Extracellular ligand-binding receptor [K01999]
* NH8B_3037: extracellular ligand-binding receptor [K01999]
* NH8B_1144: extracellular ligand-binding receptor [K01999]
* NH8B_2245: extracellular ligand-binding receptor [K01999]
* NH8B_3189: amino acid ABC transporter, periplasmic amino acid binding protein [K01999]
* NH8B_0272: extracellular ligand-binding receptor [K01999]
* NH8B_2529: extracellular ligand-binding receptor [K01999]
* livH (NH8B_2838): branched-chain amino acid ABC transporter, permease protein [K01997]
* livM (NH8B_2837): branched-chain amino acid ABC transporter, permease protein [K01998]
* livG (NH8B_2836): branched-chain amino acid ABC transporter, ATP-binding protein [K01995]
* livF (NH8B_2835): branched-chain amino acid ABC transporter, ATP-binding protein [K01996]
* NH8B_3057: NLPA lipoprotein [K02073]
* NH8B_3058: ABC transporter, permease protein [K02072]
* NH8B_3059: ABC transporter, ATP-binding protein [K02071]
* NH8B_3420: oligopeptide/dipeptide ABC transporter, periplasmic peptide-binding protein [K12368]
* NH8B_2729: extracellular solute-binding protein family 5 [K12368]
* NH8B_3419: oligopeptide/dipeptide ABC transporter, permease protein [K12369]
* NH8B_3418: oligopeptide/dipeptide ABC transporter, permease protein [K12370]
* NH8B_3417: oligopeptide/dipeptide ABC transporter, ATP-binding protein [K12371]
* NH8B_3416: oligopeptide/dipeptide ABC transporter, ATP-binding protein [K12372]
* NH8B_3028: ABC transporter, periplasmic substrate-binding protein [K13893]
* NH8B_3027: ABC transporter, permease protein [K13894]
* NH8B_3026: ABC transporter, permease protein [K13895]
* NH8B_3025: ABC transporter, ATP-binding protein [K13896]
* NH8B_3018: ABC-2 type transporter, NodJ family [K09694]
* NH8B_2591: ABC transporter, ATP-binding protein [K09695]
* NH8B_3066: lipoprotein releasing system, transmembrane protein, LolC/E family [K09808]
* NH8B_2173: ABC transporter, permease protein [K09808]
* NH8B_2172: ABC transporter, ATP binding protein [K09810; EC 7.6.2.-]
* NH8B_3065: lipoprotein releasing system, ATP-binding protein [K09810; EC 7.6.2.-]
* NH8B_1724: permease, YjgP/YjgQ family [K07091]
* NH8B_1723: permease, YjgP/YjgQ family [K11720]
* lptB (NH8B_3328): lipopolysaccharide ABC transporter, ATP-binding protein [K06861; EC 7.5.2.5]
* nosY (NH8B_3637): transmembrane protein NosY [K19341]
* nosF (NH8B_3638): copper ABC transporter, ATP-binding protein NosF [K19340]
* ftsX (NH8B_0333): cell division protein FtsX [K09811]
* ftsE (NH8B_0334): cell division ATP-binding protein FtsE [K09812]
* NH8B_3703: lipid A ABC exporter, fused ATPase and inner membrane subunits MsbA [K11085; EC 7.5.2.6]
* NH8B_2577: ABC transporter, ATP-binding/permease protein [K24821]
* NH8B_0065: ABC transporter, ATP-binding/permease protein [K18893]
* NH8B_3820: type I secretion system ATPase [K12541]
* NH8B_3593: ABC transporter, ATP-binding/permease protein [K05685; EC 7.6.2.-]

Name of this pathway: ABC transporters - Pseudogulbenkiania sp. NH8B
KEGG pathway pse02010
Class: Environmental Information Processing > Membrane transport
